Heme O biosynthesis in Acidovorax carolinensis

Class: Porphyrin-containing compound metabolism. Proteins placed by automatic annotation (unreviewed entries).

Sub-pathway: heme O from protoheme
Step 1 of 1: heme o synthase (EC 2.5.1.141). Genes: ctaB (CBP34_03950, A0A240U0N5), ctaB (CBP36_04430, A0A240UAZ2)
  heme b + (2E,6E)-farnesyl diphosphate + H2O = Fe(II)-heme o + diphosphate [RHEA:28070]
